Phosphatidylserine biosynthesis in Lasius niger

Class: Phospholipid metabolism. Proteins placed by automatic annotation (unreviewed entries).

Member: L-serine-phosphatidylethanolamine phosphatidyltransferase (EC 2.7.8.29). Genes: RF55_1882 (A0A0J7L4C8)
  a 1,2-diacyl-sn-glycero-3-phosphoethanolamine + L-serine = a 1,2-diacyl-sn-glycero-3-phospho-L-serine + ethanolamine [RHEA:27606]
